Coenzyme A biosynthesis in Thalassotalea euphylliae

Class: Cofactor biosynthesis. Proteins placed by automatic annotation (unreviewed entries).

Sub-pathway: CoA from (R)-pantothenate
Step 1 of 5: pantothenate kinase (EC 2.7.1.33). Genes: coaX (DXX94_09825, A0A3E0U358)
  (R)-pantothenate + ATP = (R)-4'-phosphopantothenate + ADP + H(+) [RHEA:16373]
Step 3 of 5: phosphopantothenoylcysteine decarboxylase (EC 4.1.1.36); phosphopantothenate--cysteine ligase (CTP) (EC 6.3.2.5). Genes: coaBC (DXX94_10875, A0A3E0U4Q3)
  N-[(R)-4-phosphopantothenoyl]-L-cysteine + H(+) = (R)-4'-phosphopantetheine + CO2 [RHEA:16793]
  (R)-4'-phosphopantothenate + L-cysteine + CTP = N-[(R)-4-phosphopantothenoyl]-L-cysteine + CMP + diphosphate + H(+) [RHEA:19397]
Step 4 of 5: pantetheine-phosphate adenylyltransferase (EC 2.7.7.3). Genes: coaD (DXX94_10830, A0A3E0U3K3)
  (R)-4'-phosphopantetheine + ATP + H(+) = 3'-dephospho-CoA + diphosphate [RHEA:19801]
Step 5 of 5: dephospho-CoA kinase (EC 2.7.1.24). Genes: coaE (DXX94_14980, A0A3E0U5C4)
  3'-dephospho-CoA + ATP = ADP + CoA + H(+) [RHEA:18245]
